MapMan bin: RNA biosynthesis > transcriptional regulation > bZIP  transcription factor superfamily > transcription factor (HY5)
Species: Oryza sativa ssp. indica
Database: MapMan bin assignment (PLAZA 5.0)
Identifier: 15.5.4.3
Parent bin: RNA biosynthesis > transcriptional regulation > bZIP  transcription factor superfamily

Genes assigned to this bin (3):
- OsR498G0612891500.01
- OsR498G0203176200.01
- OsR498G0100246800.01
